Valine, leucine and isoleucine biosynthesis - Methanocella conradii
KEGG pathway mez00290
Organism: Methanocella conradii (Prokaryotes > Archaea > Methanobacteriota > Methanocella)
Derived from the reference map by orthology, which does not show that the pathway is active here.
Class: Metabolism > Amino acid metabolism

[Valine/isoleucine biosynthesis, pyruvate => valine / 2-oxobutanoate => isoleucine (module M00019, complete in this genome)]
(1) Pyruvate => (S)-2-Acetolactate. (S)-2-Acetolactate + CO2 <=> 2 Pyruvate (R00226, EC 2.2.1.6). Catalysed by acetolactate synthase I/II/III large subunit: ilvB (Mtc_0211); acetolactate synthase I/III small subunit: ilvN (Mtc_0212).
(2) (S)-2-Acetolactate <=> 3-Hydroxy-3-methyl-2-oxobutanoic acid (R05071, EC 1.1.1.86). Catalysed by ketol-acid reductoisomerase: ilvC (Mtc_0561).
(3) 3-Hydroxy-3-methyl-2-oxobutanoic acid <=> (R)-2,3-Dihydroxy-3-methylbutanoate. (R)-2,3-Dihydroxy-3-methylbutanoate + NADP+ <=> 3-Hydroxy-3-methyl-2-oxobutanoic acid + NADPH + H+ (R04440, EC 1.1.1.86). Catalysed by ketol-acid reductoisomerase: ilvC.
* Alternative to steps 2-3: (S)-2-Acetolactate => (R)-2,3-Dihydroxy-3-methylbutanoate. (R)-2,3-Dihydroxy-3-methylbutanoate + NADP+ <=> (S)-2-Acetolactate + NADPH + H+ (R04439, EC 1.1.1.86). Catalysed by ketol-acid reductoisomerase: ilvC.
(4) (R)-2,3-Dihydroxy-3-methylbutanoate => 3-Methyl-2-oxobutanoic acid. (R)-2,3-Dihydroxy-3-methylbutanoate <=> 3-Methyl-2-oxobutanoic acid + H2O (R04441, EC 4.2.1.9). Catalysed by dihydroxy-acid dehydratase: ilvD-1 (Mtc_0530), ilvD-2 (Mtc_0830).
(5) 3-Methyl-2-oxobutanoic acid => L-Valine. L-Valine + 2-Oxoglutarate <=> 3-Methyl-2-oxobutanoic acid + L-Glutamate (R01214, EC 2.6.1.42). Catalysed by branched-chain amino acid aminotransferase: ilvE (Mtc_0132).
(6) New starting compound: 2-Oxobutanoate => (S)-2-Aceto-2-hydroxybutanoate. Pyruvate + 2-Oxobutanoate <=> (S)-2-Aceto-2-hydroxybutanoate + CO2 (R08648, EC 2.2.1.6). Catalysed by acetolactate synthase I/II/III large subunit: ilvB; acetolactate synthase I/III small subunit: ilvN.
(7) (S)-2-Aceto-2-hydroxybutanoate <=> (R)-3-Hydroxy-3-methyl-2-oxopentanoate (R05069, EC 1.1.1.86). Catalysed by ketol-acid reductoisomerase: ilvC.
(8) (R)-3-Hydroxy-3-methyl-2-oxopentanoate <=> (R)-2,3-Dihydroxy-3-methylpentanoate. (R)-2,3-Dihydroxy-3-methylpentanoate + NADP+ <=> (R)-3-Hydroxy-3-methyl-2-oxopentanoate + NADPH + H+ (R05068, EC 1.1.1.86). Catalysed by ketol-acid reductoisomerase: ilvC.
(9) (R)-2,3-Dihydroxy-3-methylpentanoate => (S)-3-Methyl-2-oxopentanoic acid. (R)-2,3-Dihydroxy-3-methylpentanoate <=> (S)-3-Methyl-2-oxopentanoic acid + H2O (R05070, EC 4.2.1.9). Catalysed by dihydroxy-acid dehydratase: ilvD-1, ilvD-2.
(10) (S)-3-Methyl-2-oxopentanoic acid => L-Isoleucine. L-Isoleucine + 2-Oxoglutarate <=> (S)-3-Methyl-2-oxopentanoic acid + L-Glutamate (R02199, EC 2.6.1.42). Catalysed by branched-chain amino acid aminotransferase: ilvE.

[Isoleucine biosynthesis, pyruvate => 2-oxobutanoate (module M00535, complete in this genome)]
(1) Pyruvate => (R)-2-Methylmalate. Acetyl-CoA + Pyruvate + H2O <=> (R)-2-Methylmalate + CoA (R07399, EC 2.3.3.21). Catalysed by (R)-citramalate synthase: cimA (Mtc_0210).
(2) (R)-2-Methylmalate => 2-Methylmaleate. (R)-2-Methylmalate <=> 2-Methylmaleate + H2O (R03896, EC 4.2.1.35). Catalysed by 3-isopropylmalate/(R)-2-methylmalate dehydratase large subunit: leuC-1 (Mtc_0571), leuC-3 (Mtc_2156); 3-isopropylmalate/(R)-2-methylmalate dehydratase small subunit: leuD-1 (Mtc_0572), leuD-3 (Mtc_2155).
(3) 2-Methylmaleate => D-erythro-3-Methylmalate. 2-Methylmaleate + H2O <=> D-erythro-3-Methylmalate (R03898, EC 4.2.1.35). Catalysed by 3-isopropylmalate/(R)-2-methylmalate dehydratase large subunit: leuC-1, leuC-3; 3-isopropylmalate/(R)-2-methylmalate dehydratase small subunit: leuD-1, leuD-3.
(4) D-erythro-3-Methylmalate => 2-Oxobutanoate. 2-Oxobutanoate + CO2 + NADH + H+ <=> D-erythro-3-Methylmalate + NAD+ (R00994, EC 1.1.1.85). Catalysed by 3-isopropylmalate dehydrogenase: leuB (Mtc_0573).

[Leucine biosynthesis, 2-oxoisovalerate => 2-oxoisocaproate (module M00432, complete in this genome)]
(1) 3-Methyl-2-oxobutanoic acid + Acetyl-CoA => alpha-Isopropylmalate. alpha-Isopropylmalate + CoA <=> Acetyl-CoA + 3-Methyl-2-oxobutanoic acid + H2O (R01213, EC 2.3.3.13). Catalysed by 2-isopropylmalate synthase: leuA (Mtc_0218).
(2) alpha-Isopropylmalate <=> (2R,3S)-3-Isopropylmalate. alpha-Isopropylmalate <=> 2-Isopropylmaleate + H2O (R03968, EC 4.2.1.33). Catalysed by 3-isopropylmalate/(R)-2-methylmalate dehydratase large subunit: leuC-1, leuC-3; 3-isopropylmalate/(R)-2-methylmalate dehydratase small subunit: leuD-1, leuD-3. Then: (2R,3S)-3-Isopropylmalate <=> 2-Isopropylmaleate + H2O (R04001, EC 4.2.1.33). Catalysed by 3-isopropylmalate/(R)-2-methylmalate dehydratase large subunit: leuC-1, leuC-3; 3-isopropylmalate/(R)-2-methylmalate dehydratase small subunit: leuD-1, leuD-3.
(3) (2R,3S)-3-Isopropylmalate => 4-Methyl-2-oxopentanoate. (2R,3S)-3-Isopropylmalate + NAD+ <=> (2S)-2-Isopropyl-3-oxosuccinate + NADH + H+ (R04426, EC 1.1.1.85). Catalysed by 3-isopropylmalate dehydrogenase: leuB. Then: 4-Methyl-2-oxopentanoate + CO2 <=> (2S)-2-Isopropyl-3-oxosuccinate (R01652). Non-enzymatic.

[Further reactions]
* L-Leucine <=> 4-Methyl-2-oxopentanoate. L-Leucine + 2-Oxoglutarate <=> 4-Methyl-2-oxopentanoate + L-Glutamate (R01090, EC 2.6.1.42). Catalysed by branched-chain amino acid aminotransferase: ilvE.

[Compounds on the reference map, across all species]
Pyruvate; Acetyl-CoA; 2-Oxobutanoate; L-Leucine; 3-Methyl-2-oxobutanoic acid; L-Valine; L-Threonine; 4-Methyl-2-oxopentanoate; L-Isoleucine; (S)-3-Methyl-2-oxopentanoic acid; 2-Methylmaleate; alpha-Isopropylmalate; (R)-2-Methylmalate; 2-Isopropylmaleate; 3-Hydroxy-3-methyl-2-oxobutanoic acid; (2S)-2-Isopropyl-3-oxosuccinate; (R)-2,3-Dihydroxy-3-methylbutanoate; (2R,3S)-3-Isopropylmalate; (S)-2-Aceto-2-hydroxybutanoate; (R)-2,3-Dihydroxy-3-methylpentanoate; (S)-2-Acetolactate; D-erythro-3-Methylmalate; (R)-3-Hydroxy-3-methyl-2-oxopentanoate

[Modules complete in this genome]
* Valine/isoleucine biosynthesis, pyruvate => valine / 2-oxobutanoate => isoleucine (M00019)
* Isoleucine biosynthesis, pyruvate => 2-oxobutanoate (M00535)
* Leucine biosynthesis, 2-oxoisovalerate => 2-oxoisocaproate (M00432)

[Related pathways]
* Glycine, serine and threonine metabolism; Valine, leucine and isoleucine degradation; Pyruvate metabolism
